One subsystem of EMBL GEMs Amphibacillus xylanus NBRC 15112, a genome-scale metabolic model of Amphibacillus xylanus NBRC 15112: 11 reactions and 9 genes.
The model file names no subsystems; reactions are grouped by the subsystem or pathway that their identifiers have in BiGG, VMH, KEGG or MetaCyc, so a group may be only a fragment of its pathway.

reaction | equation | compartment | EC | gene rule | PMID
2-dehydro-3-deoxy-phosphogluconate aldolase | 2-Dehydro-3-deoxy-D-gluconate 6-phosphate -> Glyceraldehyde 3-phosphate + Pyruvate | cytosol | 4.1.2.55 | WP_015009013.1 | -
Transketolase | Alpha-D-Ribose 5-phosphate + D-Xylulose 5-phosphate <-> Glyceraldehyde 3-phosphate + Sedoheptulose 7-phosphate | cytosol | 2.2.1.1 | WP_015010099.1 | -
Transketolase | D-Erythrose 4-phosphate + D-Xylulose 5-phosphate <-> D-Fructose 6-phosphate + Glyceraldehyde 3-phosphate | cytosol | 2.2.1.1 | WP_015010099.1 | -
Phosphofructokinase (s7p) | ATP + Sedoheptulose 7-phosphate -> ADP + H+ + Sedoheptulose 1,7-bisphosphate | cytosol | 2.7.1.11 | WP_015010667.1 | -
Sedoheptulose 1,7-bisphosphate D-glyceraldehyde-3-phosphate-lyase | Sedoheptulose 1,7-bisphosphate <-> Dihydroxyacetone phosphate + D-Erythrose 4-phosphate | cytosol | 4.1.2.13 | - | -
Glucose 6-phosphate dehydrogenase | D-Glucose 6-phosphate + Nicotinamide adenine dinucleotide phosphate <-> 6-phospho-D-glucono-1,5-lactone + H+ + Nicotinamide adenine dinucleotide phosphate - reduced | cytosol | 1.1.1.49 | WP_015009330.1 | -
6-phosphogluconolactonase | 6-phospho-D-glucono-1,5-lactone + H2O -> 6-Phospho-D-gluconate + H+ | cytosol | 3.1.1.31 | WP_015010378.1 | -
Phosphogluconate dehydrogenase | 6-Phospho-D-gluconate + Nicotinamide adenine dinucleotide phosphate -> CO2 + Nicotinamide adenine dinucleotide phosphate - reduced + D-Ribulose 5-phosphate | cytosol | 1.1.1.44 | WP_015009328.1 | -
Ribulose 5-phosphate 3-epimerase | D-Ribulose 5-phosphate <-> D-Xylulose 5-phosphate | cytosol | 5.1.3.1 | WP_015010271.1 | -
Ribose-5-phosphate isomerase | Alpha-D-Ribose 5-phosphate <-> D-Ribulose 5-phosphate | cytosol | 5.3.1.6 | WP_015010770.1 | -
Glucose 6 phosphate isomerase | D-Glucose 6-phosphate <-> Beta D glucose 6 phosphate | cytosol | 5.3.1.9 | WP_015009591.1 | -

Subsystem: Pentose phosphate pathway